MapMan bin: Phytohormone action > brassinosteroid > perception and signal transduction > receptor complex > receptor protein kinase (BRI/BRL)
Species: Capsicum annuum
Database: MapMan bin assignment (PLAZA 5.0)
Identifier: 11.3.2.1.1
Parent bin: Phytohormone action > brassinosteroid > perception and signal transduction > receptor complex

Genes assigned to this bin (3):
- CAN.G458.16
- CAN.G623.80
- CAN.G860.7
